MapMan bin: Coenzyme metabolism > phylloquinone biosynthesis > 2-phytyl-1,4-naphthoquinone methyltransferase (MenG)
Species: Eucalyptus grandis
Database: MapMan bin assignment (PLAZA 5.0)
Identifier: 7.14.8
Parent bin: Coenzyme metabolism > phylloquinone biosynthesis

Genes assigned to this bin (1):
- LOC104414166 (2-phytyl-1,4-beta-naphthoquinone methyltransferase, chloroplastic)
